One subsystem of 9541 (GEMsforTrophicLevels), a genome-scale metabolic model of Macaca fascicularis: 57 reactions and 29 genes.

- acetoacetyl-CoA + acetyl-CoA + H2O → CoA + H+ + HMG-CoA in the cytosol. HMR_1437 (EC 2.3.3.10), encoded by HMGCS1. PMID 7913309, 11087424, 11108725, 1358203, 7893153.
- (R)-5-diphosphomevalonate + ATP → ADP + CO2 + isopentenyl-pPP + Pi in the cytosol. HMR_1451 (EC 4.1.1.33), encoded by MVD. PMID 8626466, 11108725, 12121718, 12520181, 12736493, 12913254, 14972328, 15467276, 17180682, 9375384.
- dimethylallyl-PP + isopentenyl-pPP → geranyl-PP + PPi in the cytosol. HMR_1457 (EC 2.5.1.1, 2.5.1.10, 2.5.1.29), encoded by FDPS or GGPS1 or ENSMFAG00000044606. PMID 10026212, 9741684, 16684881, 11108725, 12121718, 17180682, 7295734, 8119922, 8188698.
- geranyl-PP + isopentenyl-pPP → farnesyl-PP + PPi in the cytosol. HMR_1460 (EC 2.5.1.1, 2.5.1.10, 2.5.1.29), encoded by FDPS or GGPS1 or ENSMFAG00000044606. PMID 10026212, 9741684, 16684881, 11108725, 12121718, 17180682, 7295734, 8119922, 8188698.
- farnesyl-PP + isopentenyl-pPP → PPi + 2-Trans,6-Trans,10-Trans-Geranylgeranyl Diphosphate in the cytosol. Farnesyltranstransferase (EC 2.5.1.29), encoded by GGPS1. PMID 17477828, 17477829.
- H+ + NADH + O2 + provitamin D3 → 27alpha-hydroxy-7-dehydrocholesterol + H2O + NAD+ in the cytosol. HMR_1531 (EC 1.14.13.15), encoded by CYP27A1. PMID 11254748, 12581873.
- H+ + NADPH + zymosterol → cholestenol + NADP+ in the cytosol. HMR_1570 (EC 1.3.1.72), encoded by DHCR24. PMID 12162789, 9291139, 9638657.
- HMG-CoA → acetoacetate + acetyl-CoA in the mitochondria. HMR_1577 (EC 4.1.3.4), encoded by HMGCL. PMID 8440722, 164460.
- acetoacetate + ATP + CoA → acetoacetyl-CoA + AMP + PPi in the mitochondria. HMR_1576 (EC 6.2.1.16), encoded by AACS. PMID 4073493.
- acetoacetyl-CoA + CoA ⇌ 2 acetyl-CoA in the peroxisome. HMR_3105 (EC 2.3.1.9), encoded by ENSMFAG00000003287 or ACAT2. PMID 10064897, 10806397, 1121274, 11330060, 15733928, 1679347, 16927236, 17236799, 1735445, 1979337, 3194209, 6131897, 6378901, 7911016, 8241273.
- 2 H+ + HMG-CoA + 2 NADPH → (R)-mevalonate + CoA + 2 NADP+ in the peroxisome. HMR_4630 (EC 1.1.1.34), encoded by HMGCR. PMID 10698924, 11108725, 12454262, 3745272, 3883347.
- (R)-mevalonate + ATP → ADP + H+ + (R)-5-phosphomevalonate in the peroxisome. Mevalonate Kinase (ATP) (EC 2.7.1.36), encoded by MVK. PMID 11111079.
- ATP + (R)-5-phosphomevalonate → ADP + (R)-5-diphosphomevalonate in the peroxisome. Phosphomevalonate Kinase (EC 2.7.4.2), encoded by PMVK. PMID 11111079.
- ATP + (R)-5-diphosphomevalonate → ADP + CO2 + isopentenyl-pPP + Pi in the peroxisome. Diphosphomevalonate Decarboxylase (EC 4.1.1.33), encoded by MVD. PMID 8188698.
- isopentenyl-pPP + dimethylallyl-PP → PPi + geranyl-PP in the peroxisome. Dimethylallyltranstransferase (EC 2.5.1.1), encoded by FDPS or ENSMFAG00000044606. PMID 8188698.
- isopentenyl-pPP + geranyl-PP → PPi + farnesyl-PP in the peroxisome. Geranyltranstransferase (EC 2.5.1.10), encoded by FDPS or ENSMFAG00000044606. PMID 8188698.
- isopentenyl-pPP ⇌ dimethylallyl-PP in the peroxisome. Isopentenyl-Diphosphate D-Isomerase (EC 5.3.3.2), encoded by IDI1. PMID 11111079.
- 3 H+ + 3 NADPH + 3 O2 + 14-demethyllanosterol → 4 H2O + 3 NADP+ + 4alpha-carboxy-4beta-methyl-5alpha-cholesta-8,24-dien-3beta-ol in the endoplasmic reticulum. C-4 Sterol Methyl Oxidase (4, 4-Dimethylzymosterol) (EC 4.2.1.17), encoded by MSMO1.
- NADP+ + 4alpha-carboxy-4beta-methyl-5alpha-cholesta-8,24-dien-3beta-ol → CO2 + H+ + NADPH + 3-keto-4-methylzymosterol in the endoplasmic reticulum. C-3 Sterol Dehydrogenase (4-Methylzymosterol), encoded by NSDHL. PMID 10710235, 14506130.
- NADP+ + O2 + 3-keto-4-methylzymosterol → CO2 + H+ + NADPH + Zymosterol Intermediate 2 in the endoplasmic reticulum. C-4 Methyl Sterol Oxidase, encoded by NSDHL.
- H+ + NADPH + Zymosterol Intermediate 2 → NADP+ + zymosterol in the endoplasmic reticulum. C-3 Sterol Keto Reductase (Zymosterol) (EC 4.2.1.17), encoded by HSD17B4. PMID 12829805.
- zymosterol → 5alpha-cholesta-7,24-dien-3beta-ol in the endoplasmic reticulum. 3-Beta-Hydroxysteroid-Delta (8), Delta (7)-Isomerase (EC 5.3.3.5), encoded by EBP. PMID 10391219.
- H+ + NADPH + O2 + 5alpha-cholesta-7,24-dien-3beta-ol → 2 H2O + NADP+ + 7-dehydrodesmosterol in the endoplasmic reticulum. Lathosterol Oxidase (EC 1.3.3.2), encoded by SC5D. PMID 10344195.
- H+ + NADPH + 7-dehydrodesmosterol → NADP+ + desmosterol in the endoplasmic reticulum. 7-Dehydrocholesterol Reductase (EC 1.3.1.21), encoded by DHCR7. PMID 9465114.
- FADH2 + desmosterol → cholesterol + FAD in the endoplasmic reticulum. 24-Dehydrocholesterol Reductase [Precursor] (EC 2.3.1.42), encoded by DHCR24. PMID 17984220, 19520779, 19520780.
- H+ + NADPH + desmosterol → cholesterol + NADP+ in the endoplasmic reticulum. Desmosterol Reductase, encoded by DHCR24. PMID 17015489, 18216769, 6833883, 11229876.
- NADP+ + lathosterol ⇌ H+ + NADPH + 5alpha-cholesta-7,24-dien-3beta-ol in the endoplasmic reticulum. Lanosterol D24-Reductase (EC 1.3.1.72), encoded by DHCR24. PMID 7946524.
- H+ + NADPH + zymosterol ⇌ NADP+ + cholestenol in the endoplasmic reticulum. Delta24-Sterol Reductase (EC 1.3.1.72), encoded by DHCR24. PMID 12162789, 9291139, 9638657.
- cholestenol → lathosterol in the endoplasmic reticulum. 3-Beta-Hydroxysteroid-Delta (8), Delta (7)-Isomerase (EC 5.3.3.5), encoded by EBP. PMID 10391219.
- H+ + NADPH + O2 + lathosterol → 2 H2O + NADP+ + provitamin D3 in the endoplasmic reticulum. Lathosterol Oxidase (EC 1.3.3.2), encoded by SC5D or CYP7A1. PMID 10344195.
- H+ + NADPH + provitamin D3 → cholesterol + NADP+ in the endoplasmic reticulum. 7-Dehydrocholesterol Reductase (EC 1.3.1.21), encoded by DHCR7. PMID 15670717.
- lathosterol ⇌ cholestenol in the endoplasmic reticulum. 5Alpha-Cholest-7-En-3Beta-Ol Delta7-Delta8-Isomerase (EC 5.3.3.5), encoded by EBP. PMID 12133002, 4475632, 5810070.
- NAD+ + O2 + 3-keto-4-methylzymosterol → CO2 + H+ + NADH + Zymosterol Intermediate 2 in the endoplasmic reticulum. C-4 Methyl Sterol Oxidase, encoded by NSDHL or MSMO1.
- 3 H+ + NADP+ + 3-keto-4-methylzymosterol ⇌ NADPH + 4alpha-methylzymosterol in the endoplasmic reticulum. Hydroxysteroid (17-Beta) Dehydrogenase 7 (EC 1.1.1.270), encoded by ENSMFAG00000062302. PMID 10544267, 12732193, 12829805.
- 2 H2O + 4alpha-methylzymosterol → CO2 + 6 H+ + zymosterol in the endoplasmic reticulum. Biosynthesis of Steroids Enzyme Catalyzed, no gene assigned. PMID 11108725.
- NAD+ + 4alpha-carboxy-4beta-methyl-5alpha-cholesta-8,24-dien-3beta-ol → CO2 + H+ + NADH + 3-keto-4-methylzymosterol in the endoplasmic reticulum. C-3 Sterol Dehydrogenase (4-Methylzymosterol) (EC 5.3.3.1), encoded by NSDHL. PMID 12829805.
- 2 H+ + 2 NADPH + HMG-CoA → CoA + 2 NADP+ + (R)-mevalonate in the endoplasmic reticulum. Hydroxymethylglutaryl Coenzyme A Reductase (Ir) (EC 1.1.1.88), encoded by HMGCR. PMID 2991281.
- HMG-CoA → acetyl-CoA + acetoacetate in the peroxisome. Hydroxymethylglutaryl Coenzyme A Lyase (EC 4.1.3.4), encoded by HMGCL. PMID 11111079.
- cholesterol + H+ + NADPH + O2 ⇌ H2O + NADP+ + 20-hydroxycholesterol in the mitochondria. Cholesterol Monooxygenase (EC 1.14.15.6), no gene assigned. PMID 1525048.
- H+ + NADPH + 2 farnesyl-PP → NADP+ + 2 PPi + squalene in the endoplasmic reticulum. Squalene Synthase (EC 2.5.1.21), encoded by FDFT1. PMID 1318747.
- H+ + NADPH + O2 + squalene → H2O + NADP+ + squalene 2,3-oxide in the endoplasmic reticulum. Squalene Epoxidase, Endoplasmic Reticular (NADP) (EC 1.14.99.7), encoded by SQLE. PMID 1964954.
- squalene 2,3-oxide → lanosterol in the endoplasmic reticulum. Lanosterol Synthase (EC 5.4.99.7), encoded by LSS. PMID 17925399, 17925400, 18830876, 18830877.
- 2 H+ + 3 NADPH + 3 O2 + lanosterol → formate + 4 H2O + 3 NADP+ + 4,4-dimethyl-5alpha-cholesta-8,14,24-trien-3beta-ol in the endoplasmic reticulum. Lanosterol, NADPH:Oxygen Oxidoreductase (14-Methyl Cleaving) (EC 1.14.13.70), encoded by CYP51A1. PMID 11969204, 7946524.
- H+ + NADPH + presqualene-PP ⇌ NADP+ + PPi + squalene in the endoplasmic reticulum. Presqualene Diphosphate:Farnesyl-Diphosphate Farnesyltransferase (EC 2.5.1.21), encoded by FDFT1. PMID 10449533, 1527001, 7864626, 8509416.
- 2 farnesyl-PP ⇌ PPi + presqualene-PP in the endoplasmic reticulum. Farnesyl-Diphosphate:Farnesyl-Diphosphate Farnesyltransferase (EC 2.5.1.21), encoded by FDFT1. PMID 11108725, 1527001, 17180682, 7864626, 8509416.
- H+ + NADPH + 2 O2 + 14-demethyllanosterol → 2 H2O + NADP+ + 4alpha-carboxy-4beta-methyl-5alpha-cholesta-8,24-dien-3beta-ol in the endoplasmic reticulum. Methylsterol Monooxygenase (EC 1.14.13.72), no gene assigned. PMID 14653780, 6299366, 7430141.
- H+ + NADPH + 7-dehydrodesmosterol ⇌ NADP+ + desmosterol in the nucleus. 7-Dehydrocholesterol Reductase (EC 1.3.1.21), encoded by DHCR7. PMID 11111101.
- H+ + NADPH + desmosterol ⇌ NADP+ + cholesterol in the nucleus. RE3129N (EC 1.1.1.35), no gene assigned. PMID 11111101.
- 3 24,25-dihydrolanosterol + CO2 ⇌ 2 H2O + 3 4,4-Dimethylcholesta-8(9),14-Dien-3Beta-Ol + 4 One Carbon Unit in the cytosol. RE3180C, no gene assigned. PMID 11111101.
- CO2 + 3 lanosterol → 3 4,4-dimethyl-5alpha-cholesta-8,14,24-trien-3beta-ol + 2 H2O + 4 One Carbon Unit in the cytosol. RE3181C, no gene assigned. PMID 11111101.
- H2O + 1-Gamma-Linolenoyl-Cholesterol, Cholesterol-Ester (18:3, Delta 6, 9, 12) → cholesterol + gamma-linolenate + H+ in the lysosome. Hydrolysis of 1-Gamma-Linolenoyl-Cholesterol, Cholesterol-Ester (18:3, Delta 6, 9, 12) (EC 3.1.1.13), encoded by LIPA or CEL. PMID 377822.
- H2O + 1-Linoleoyl-Cholesterol, Cholesterol-Ester (18:2, Delta 9, 12) → cholesterol + H+ + linoleate in the lysosome. Hydrolysis of 1-Linoleoyl-Cholesterol, Cholesterol-Ester (18:2, Delta 9, 12) (EC 3.1.1.13), encoded by LIPA or CEL. PMID 377822.
- H2O + 1-Vaccenoyl-Cholesterol, Cholesterol-Ester (18:1, Delta 11) → cholesterol + cis-vaccenic acid + H+ in the lysosome. Hydrolysis of 1-Vaccenoyl-Cholesterol, Cholesterol-Ester (18:1, Delta 11) (EC 3.1.1.13), encoded by LIPA or CEL. PMID 377822.
- H2O + 1-Timnodnoyl-Cholesterol, Cholesterol-Ester (20:5, Delta 5,8,11,14,17) → cholesterol + EPA + H+ in the lysosome. Hydrolysis of 1-Timnodnoyl-Cholesterol, Cholesterol-Ester (20:5, Delta 5, 8, 11, 14, 17) (EC 3.1.1.13), encoded by LIPA or CEL. PMID 377822.
- H2O + Cholesteryl Arachidonate, Cholesterol-Ester (20:4, Delta 5,8,11,14) → arachidonate + cholesterol + H+ in the lysosome. Hydrolysis of Cholesteryl Arachidonate, Cholesterol-Ester (20:4, Delta 5, 8, 11, 14) (EC 3.1.1.13), encoded by LIPA or CEL. PMID 377822.
- H2O + Cholesteryl Docosahexanoate, Cholesterol-Ester (22:6, Delta 4,7,10,13,16,19) → cholesterol + DHA + H+ in the lysosome. Hydrolysis of Cholesteryl Docosahexanoate, Cholesterol-Ester (22:6, Delta 4, 7, 10, 13, 16, 19) (EC 3.1.1.13), encoded by LIPA or CEL. PMID 377822.
- (R)-mevalonate + H+ → H2O + Mevalonate-Lactone in the cytosol. Formation of Mevalonate-Lactone, no gene assigned. PMID 11522061.

Subsystem: Cholesterol metabolism